Pentose phosphate pathway in Pedobacter nyackensis DSM 19625
Subsystem of EMBL GEMs Pedobacter nyackensis DSM 19625, a genome-scale metabolic model of Pedobacter nyackensis DSM 19625. It holds 12 reactions and 17 genes.
The model file names no subsystems; reactions are grouped by the subsystem or pathway that their identifiers have in BiGG, VMH, KEGG or MetaCyc, so a group may be only a fragment of its pathway.

- 2-Dehydro-3-deoxy-D-gluconate 6-phosphate => Glyceraldehyde 3-phosphate + Pyruvate in the cytosol. 2-dehydro-3-deoxy-phosphogluconate aldolase (EC 4.1.2.55), encoded by WP_084292535.1.
- Glyceraldehyde 3-phosphate + Sedoheptulose 7-phosphate <=> D-Erythrose 4-phosphate + D-Fructose 6-phosphate in the cytosol. Transaldolase (EC 2.2.1.2), encoded by WP_084289712.1 or WP_084291239.1.
- Sedoheptulose 1,7-bisphosphate <=> Dihydroxyacetone phosphate + D-Erythrose 4-phosphate in the cytosol. Sedoheptulose 1,7-bisphosphate D-glyceraldehyde-3-phosphate-lyase (EC 4.1.2.13), encoded by WP_084287078.1.
- D-Erythrose 4-phosphate + D-Xylulose 5-phosphate <=> D-Fructose 6-phosphate + Glyceraldehyde 3-phosphate in the cytosol. Transketolase (EC 2.2.1.1), encoded by WP_084287410.1 or (WP_084289261.1 and WP_084289262.1) or (WP_084290925.1 and WP_084290926.1).
- Alpha-D-Ribose 5-phosphate + D-Xylulose 5-phosphate <=> Glyceraldehyde 3-phosphate + Sedoheptulose 7-phosphate in the cytosol. Transketolase (EC 2.2.1.1), encoded by WP_084287410.1 or (WP_084289261.1 and WP_084289262.1) or (WP_084290925.1 and WP_084290926.1).
- ATP + Sedoheptulose 7-phosphate => ADP + H+ + Sedoheptulose 1,7-bisphosphate in the cytosol. Phosphofructokinase (s7p) (EC 2.7.1.11), encoded by WP_084288611.1.
- D-Glucose 6-phosphate + Nicotinamide adenine dinucleotide phosphate <=> 6-phospho-D-glucono-1,5-lactone + H+ + Nicotinamide adenine dinucleotide phosphate - reduced in the cytosol. Glucose 6-phosphate dehydrogenase (EC 1.1.1.49), encoded by WP_084291666.1.
- 6-phospho-D-glucono-1,5-lactone + H2O => 6-Phospho-D-gluconate + H+ in the cytosol. 6-phosphogluconolactonase (EC 3.1.1.31), encoded by WP_084287730.1 or WP_084291665.1.
- 6-Phospho-D-gluconate + Nicotinamide adenine dinucleotide phosphate => CO2 + Nicotinamide adenine dinucleotide phosphate - reduced + D-Ribulose 5-phosphate in the cytosol. Phosphogluconate dehydrogenase (EC 1.1.1.44), encoded by WP_084291667.1.
- D-Ribulose 5-phosphate <=> D-Xylulose 5-phosphate in the cytosol. Ribulose 5-phosphate 3-epimerase (EC 5.1.3.1), encoded by WP_084290222.1.
- Alpha-D-Ribose 5-phosphate <=> D-Ribulose 5-phosphate in the cytosol. Ribose-5-phosphate isomerase (EC 5.3.1.6), encoded by WP_084288918.1 or WP_084291462.1.
- D-Glucose 6-phosphate <=> Beta D glucose 6 phosphate in the cytosol. Glucose 6 phosphate isomerase (EC 5.3.1.9), no gene assigned.

Genes: WP_084292535.1, WP_084287078.1, WP_084291666.1, WP_084291667.1, WP_084288611.1, WP_084287730.1, WP_084291665.1, WP_084290222.1, WP_084288918.1, WP_084291462.1, WP_084289712.1, WP_084291239.1, WP_084287410.1, WP_084289261.1, WP_084289262.1, WP_084290925.1, WP_084290926.1